1-deoxy-D-xylulose 5-phosphate biosynthesis in Methylocella tundrae

Class: Metabolic intermediate biosynthesis. Proteins placed by automatic annotation (unreviewed entries).

Sub-pathway: 1-deoxy-D-xylulose 5-phosphate from D-glyceraldehyde 3-phosphate and pyruvate
Step 1 of 1: 1-deoxy-D-xylulose-5-phosphate synthase (EC 2.2.1.7). Genes: dxs (MPC4_80034, A0A8B6MBJ2)
  D-glyceraldehyde 3-phosphate + pyruvate + H(+) = 1-deoxy-D-xylulose 5-phosphate + CO2 [RHEA:12605]
